A KEGG organism pathway
Organism: Acropora muricata (staghorn coral) (Eukaryotes > Animals > other Eumetazoa > Cnidarians)
The steps and any description are KEGG's general ones. This genome's genes are matched to them by orthology.
Only part of this genome's gene assignments is listed here.

[Reaction sequence 1 (genes listed for only part of it)]
(1) sn-Glycerol 3-phosphate => 1-Acyl-sn-glycerol 3-phosphate. Reaction R00851.
(2) 1-Acyl-sn-glycerol 3-phosphate => Phosphatidate. Phosphatidate + CoA <=> 1-Acyl-sn-glycerol 3-phosphate + Acyl-CoA (R02241, EC 2.3.1.51). Catalysed by lysocardiolipin and lysophospholipid acyltransferase: 136909382; lysophosphatidic acid acyltransferase / lysophosphatidylinositol acyltransferase: 136925392.
(3) Phosphatidate => 1,2-Diacyl-sn-glycerol. Phosphatidate + H2O <=> 1,2-Diacyl-sn-glycerol + Orthophosphate (R02239, EC 3.1.3.4). Catalysed by phosphatidate phosphatase LPIN: 136922154.
(4) 1,2-Diacyl-sn-glycerol => Triacylglycerol. Reaction R02251.

[Further reactions]
* 1-Acylglycerol => Glycerol. 1-Acylglycerol + H2O <=> Glycerol + Fatty acid (R01351, EC 3.1.1.23). Catalysed by abhydrolase domain-containing protein 16A: 136931050.
* 1-Acylglycerol => 1,2-Diacyl-sn-glycerol. Acyl-CoA + 1-Acylglycerol <=> CoA + 1,2-Diacyl-sn-glycerol (R03755, EC 2.3.1.22). Catalysed by DGAT1/2-independent enzyme synthesizing storage lipids: 136911251.
* 1-Acylglycerol => 1,2-Diacyl-sn-glycerol. 2,3-Dehydroacyl-CoA + 1-Acylglycerol <=> CoA + 1,2-Diacyl-sn-glycerol (R03756, EC 2.3.1.22). Catalysed by DGAT1/2-independent enzyme synthesizing storage lipids: 136911251.
* Glycerone => Glycerone phosphate. ATP + Glycerone <=> ADP + Glycerone phosphate (R01011, EC 2.7.1.29). Catalysed by triose/dihydroxyacetone kinase / FAD-AMP lyase (cyclizing): 136909139.
* D-Glyceraldehyde <=> D-Glycerate. D-Glyceraldehyde + NAD+ + H2O <=> D-Glycerate + NADH + H+ (R01752, EC 1.2.1.3). Catalysed by aldehyde dehydrogenase family 9 member A1: 136930866.
* Glycerol <=> D-Glyceraldehyde. Glycerol + NADP+ <=> D-Glyceraldehyde + NADPH + H+ (R01041, EC 1.1.1.2). Catalysed by alcohol dehydrogenase (NADP+): 136898328.

This pathway is Glycerolipid metabolism - Acropora muricata (staghorn coral).
KEGG pathway amua00561
Class: Metabolism > Lipid metabolism
